Organism: Pseudomonas guineae. Proteins placed by automatic annotation (unreviewed entries).

Sub-pathway: FMN from riboflavin (ATP route)
Step 1 of 1: riboflavin kinase (EC 2.7.1.26); FAD synthase (EC 2.7.7.2). Genes: SAMN05216206_0911 (A0A1I3ECE2)
  riboflavin + ATP = FMN + ADP + H(+) [RHEA:14357]
  FMN + ATP + H(+) = FAD + diphosphate [RHEA:17237]

Pathway: FMN biosynthesis (cofactor biosynthesis) in Pseudomonas guineae.
